# Protein homeostasis > proteolysis > serine-type peptidase activities > S54-class protease (RBL))

Organism: Solanum tuberosum
Source: MapMan bin assignment (PLAZA 5.0)

Genes assigned to this bin (13):
LOC102578549, LOC102578851, LOC102580200, LOC102580896, LOC102592603, LOC102593522, LOC102601550, LOC102602278, LOC102605775, PGSC0003DMG400004402, PGSC0003DMG400006548, PGSC0003DMG400023757, PGSC0003DMG400037053

Identifier: 19.4.2.6
Parent bin: Protein homeostasis > proteolysis > serine-type peptidase activities
